DTTP biosynthesis in Paracoccus lutimaris

Class: Pyrimidine metabolism. Proteins placed by automatic annotation (unreviewed entries).

Member: thymidylate synthase (FAD) (EC 2.1.1.148). Genes: thyX (DFP89_101439, A0A368Z965)
  dUMP + (6R)-5,10-methylene-5,6,7,8-tetrahydrofolate + NADPH + H(+) = dTMP + (6S)-5,6,7,8-tetrahydrofolate + NADP(+) [RHEA:29043]
